Pathway: Protein processing in endoplasmic reticulum - Olleya aquimaris
KEGG pathway oaq04141
Organism: Olleya aquimaris (Prokaryotes > Bacteria > Bacteroidota > Olleya)
Derived from the reference map by orthology, which does not show that the pathway is active here.
Class: Genetic Information Processing > Folding, sorting and degradation

Genes:
* htpG (DZC78_14620): molecular chaperone HtpG [K04079]
* DZC78_00715: Hsp20/alpha crystallin family protein [K13993]
